Organism: Entomospira culicis BR151, genome GCF_028748145.1 (Spirochaetota); 21 of 26 orthologous groups of one pathway present.

- AlaS, Alanyl-tRNA synthetase (COG0013; EC 6.1.1.7): PVA46_RS02275 (WP_167695144.1, 598 aa)
- AsnS, Aspartyl/asparaginyl-tRNA synthetase (COG0017; EC 6.1.1.22): PVA46_RS04140 (WP_167695497.1, 464 aa)
- ArgS, Arginyl-tRNA synthetase (COG0018; EC 6.1.1.19): PVA46_RS01930 (WP_167695089.1, 589 aa)
- AspS, Aspartyl-tRNA synthetase (COG0173; EC 6.1.1.12): PVA46_RS00840 (WP_167694887.1, 592 aa)
- CysS, Cysteinyl-tRNA synthetase (COG0215; EC 6.1.1.16): PVA46_RS03175 (WP_246226699.1, 481 aa)
- GatA, Asp-tRNAAsn/Glu-tRNAGln amidotransferase A subunit or related amidase (COG0154; EC 6.3.5.7): PVA46_RS05890 (WP_167695825.1, 475 aa)
- GatB, Asp-tRNAAsn/Glu-tRNAGln amidotransferase B subunit (COG0064): PVA46_RS05545 (WP_167695764.1, 501 aa)
- GRS1, Glycyl-tRNA synthetase (COG0423; EC 6.1.1.14): PVA46_RS01335 (WP_167696240.1, 447 aa)
- HisS, Histidyl-tRNA synthetase (COG0124; EC 6.1.1.21): PVA46_RS01140 (WP_167694944.1, 424 aa)
- IleS, Isoleucyl-tRNA synthetase (COG0060; EC 6.1.1.5): PVA46_RS04605 (WP_167695584.1, 1051 aa)
- LeuS, Leucyl-tRNA synthetase (COG0495; EC 6.1.1.4): PVA46_RS05555 (WP_167695766.1, 809 aa)
- LysS, Lysyl-tRNA synthetase (class I) (COG1384; EC 6.1.1.6): PVA46_RS00615 (WP_167696230.1, 533 aa)
- MetG, Methionyl-tRNA synthetase (COG0143; EC 6.1.1.10): PVA46_RS01575 (WP_167695025.1, 722 aa)
- PheS, Phenylalanyl-tRNA synthetase alpha subunit (COG0016; EC 6.1.1.20): PVA46_RS04820 (WP_167695626.1, 346 aa)
- PheT, Phenylalanyl-tRNA synthetase beta subunit (COG0072; EC 6.1.1.20): PVA46_RS05800 (WP_167695811.1, 810 aa)
- ProS, Prolyl-tRNA synthetase (COG0442; EC 6.1.1.15): PVA46_RS04725 (WP_167695606.1, 478 aa)
- SerS, Seryl-tRNA synthetase (COG0172; EC 6.1.1.11): PVA46_RS06580 (WP_167695946.1, 427 aa)
- TrpS, Tryptophanyl-tRNA synthetase (COG0180; EC 6.1.1.2): PVA46_RS02570 (WP_167695199.1, 331 aa)
- TyrS, Tyrosyl-tRNA synthetase (COG0162; EC 6.1.1.1): PVA46_RS06120 (WP_167695869.1, 467 aa)
- ThrS, Threonyl-tRNA synthetase (COG0441; EC 6.1.1.3): PVA46_RS01385 (WP_167694989.1, 579 aa)
- ValS, Valyl-tRNA synthetase (COG0525; EC 6.1.1.9): PVA46_RS06005 (WP_167695848.1, 897 aa)
Not found in this genome: GatC (COG0721), GlyS (COG0751), GlyQ (COG0752), LysU (COG1190), SepRS (COG2024)

Pathway or system: Aminoacyl-tRNA synthetases.
